Organism: Oryza sativa Kitaake
Source: MapMan bin assignment (PLAZA 5.0)

Genes assigned to this bin (3):
- OsKitaake02g367700
- OsKitaake02g367900
- OsKitaake06g057100

MapMan bin: Protein biosynthesis > ribosome biogenesis > large ribosomal subunit (LSU) > LSU proteome > component RPL39
Identifier: 17.1.2.1.42
Parent bin: Protein biosynthesis > ribosome biogenesis > large ribosomal subunit (LSU) > LSU proteome
